Lipid IV(A) biosynthesis in Pelodictyon phaeoclathratiforme BU-1

Class: Glycolipid biosynthesis. Proteins placed by automatic annotation (unreviewed entries).

Sub-pathway: lipid IV(A) from (3R)-3-hydroxytetradecanoyl-[acyl-carrier-protein] and UDP-N-acetyl-alpha-D-glucosamine
Step 1 of 6: acyl-[acyl-carrier-protein]--UDP-N-acetylglucosamine O-acyltransferase (EC 2.3.1.129). Genes: lpxA (Ppha_0334, B4SC87)
  a (3R)-hydroxyacyl-[ACP] + UDP-N-acetyl-alpha-D-glucosamine = a UDP-3-O-[(3R)-3-hydroxyacyl]-N-acetyl-alpha-D-glucosamine + holo-[ACP] [RHEA:67812]
Step 2 of 6: UDP-3-O-acyl-N-acetylglucosamine deacetylase (EC 3.5.1.108); 3-hydroxyacyl-[acyl-carrier-protein] dehydratase (EC 4.2.1.59). Genes: lpxC (Ppha_0660, B4SDW8)
  a UDP-3-O-[(3R)-3-hydroxyacyl]-N-acetyl-alpha-D-glucosamine + H2O = a UDP-3-O-[(3R)-3-hydroxyacyl]-alpha-D-glucosamine + acetate [RHEA:67816]
  a (3R)-hydroxyacyl-[ACP] = a (2E)-enoyl-[ACP] + H2O [RHEA:13097]
